Carbapenem biosynthesis - Hwangdonia lutea
KEGG pathway hws00332
Organism: Hwangdonia lutea (Prokaryotes > Bacteria > Bacteroidota > Hwangdonia)
Projected from a reference pathway through KEGG orthologs, so not all of it need apply to this organism.
Only part of this genome's gene assignments is listed here.
Class: Metabolism > Biosynthesis of other secondary metabolites

## Reactions
L-Glutamate => L-Glutamyl 5-phosphate. ATP + L-Glutamate <=> ADP + L-Glutamyl 5-phosphate (R00239, EC 2.7.2.11). Catalysed by glutamate 5-kinase: proB (RNZ46_11520).
